Organism: Mixta gaviniae DSM 22758, genome GCF_002953195.1 (Gammaproteobacteria); 12 of 16 orthologous groups of one pathway present.

- GltA, Citrate synthase (COG0372; EC 2.3.3.16): C2E15_RS06665 (WP_104956673.1, 427 aa)
- AcnA, Aconitase A (COG1048; EC 4.2.1.3): C2E15_RS11265 (WP_104957449.1, 891 aa)
- AcnB, Aconitase B (COG1049; EC 4.2.1.3): C2E15_RS04510 (WP_104959079.1, 865 aa)
- Icd, Isocitrate dehydrogenase (COG0538; EC 1.1.1.42): C2E15_RS08525 (WP_104956988.1, 417 aa)
- LeuB, Isocitrate dehydrogenase (COG0473; EC 1.1.1.42): C2E15_RS04250 (WP_104956265.1, 363 aa)
- SucA, 2-oxoglutarate dehydrogenase complex, dehydrogenase (E1) component (COG0567; EC 1.2.4.2): C2E15_RS06690 (WP_104956677.1, 935 aa)
- SucD, Succinyl-CoA synthetase, alpha subunit (COG0074; EC 6.2.1.5): C2E15_RS06705 (WP_104956680.1, 291 aa)
- SucC, Succinyl-CoA synthetase, beta subunit (COG0045; EC 6.2.1.5): C2E15_RS06700 (WP_104956679.1, 388 aa)
- SdhA, Succinate dehydrogenase, flavoprotein subunit (COG1053; EC 1.3.5.1): C2E15_RS06680 (WP_104956675.1, 588 aa), C2E15_RS18715 (WP_104958707.1, 596 aa)
- SdhB/FrdB, Succinate dehydrogenase, Fe-S protein subunit (COG0479; EC 1.3.5.1): C2E15_RS06685 (WP_104956676.1, 238 aa), C2E15_RS18720 (WP_104958708.1, 243 aa)
- FumC, Fumarase hydratase, class II (COG0114; EC 4.2.1.2): C2E15_RS10125 (WP_104957251.1, 465 aa)
- Mdh, Malate dehydrogenase (COG0039; EC 1.1.1.37): C2E15_RS02490 (WP_104955987.1, 311 aa)
Not found in this genome: IcdM (COG2838), TtdA (COG1951), FumA (COG1838), AllD (COG2055)

Pathway or system: TCA cycle.
